Organism: Carassius auratus. Proteins placed by automatic annotation (unreviewed entries).

Member: alpha-1,3-mannosyl-glycoprotein 2-beta-N-acetylglucosaminyltransferase (EC 2.4.1.101). Genes: LOC113058617 (A0A6P6LCZ1), LOC113086534 (A0A6P6NS46), LOC113090776 (A0A6P6NTI6), LOC113114979 (A0A6P6QXL6), LOC113119527 (A0A6P6RHB5)
  N(4)-(alpha-D-Man-(1->3)-[alpha-D-Man-(1->3)-[alpha-D-Man-(1->6)]-alpha-D-Man-(1->6)]-beta-D-Man-(1->4)-beta-D-GlcNAc-(1->4)-beta-D-GlcNAc)-L-asparaginyl-[protein] (N-glucan mannose isomer 5A1,2) + UDP-N-acetyl-alpha-D-glucosamine = N(4)-{beta-D-GlcNAc-(1->2)-alpha-D-Man-(1->3)-[alpha-D-Man-(1->3)-[alpha-D-Man-(1->6)]-alpha-D-Man-(1->6)]-beta-D-Man-(1->4)-beta-D-GlcNAc-(1->4)-beta-D-GlcNAc}-L-asparaginyl-[protein] + UDP + H(+) [RHEA:11456]
Member: glycoprotein 6-alpha-L-fucosyltransferase (EC 2.4.1.68). Genes: LOC113060649 (A0A6P6LLU6), LOC113068603 (A0A6P6MKC7), LOC113117265 (A0A6P6R8S1), fut8b (A0A6P6RKQ6)
  N(4)-{beta-D-GlcNAc-(1->2)-alpha-D-Man-(1->3)-[beta-D-GlcNAc-(1->2)-alpha-D-Man-(1->6)]-beta-D-Man-(1->4)-beta-D-GlcNAc-(1->4)-beta-D-GlcNAc}-L-asparaginyl-[protein] + GDP-beta-L-fucose = an N(4)-{beta-D-GlcNAc-(1->2)-alpha-D-Man-(1->3)-[beta-D-GlcNAc-(1->2)-alpha-D-Man-(1->6)]-beta-D-Man-(1->4)-beta-D-GlcNAc-(1->4)-[alpha-L-Fuc-(1->6)]-beta-D-GlcNAc}-L-asparaginyl-[protein] + GDP + H(+) [RHEA:12985]
Member: UDP-N-acetylglucosamine--dolichyl-phosphate N-acetylglucosaminephosphotransferase (EC 2.7.8.15). Genes: dpagt1 (A0A6P6K960), LOC113074633 (A0A6P6N2N7)
  a di-trans,poly-cis-dolichyl phosphate + UDP-N-acetyl-alpha-D-glucosamine = an N-acetyl-alpha-D-glucosaminyl-diphospho-di-trans,poly-cis-dolichol + UMP [RHEA:13289]
Member: dolichyldiphosphatase (EC 3.6.1.43). Genes: LOC113039040 (A0A6P6IY40), LOC113064443 (A0A6P6M2X5), LOC113078674 (A0A6P6NF40)
  a di-trans,poly-cis-dolichyl diphosphate + H2O = a di-trans,poly-cis-dolichyl phosphate + phosphate + H(+) [RHEA:14385]
Member: xylosylprotein 4-beta-galactosyltransferase (EC 2.4.1.133). Genes: LOC113057813 (A0A6P6L996), LOC113089580 (A0A6P6NSI2), LOC113114258 (A0A6P6QU38)
  3-O-(beta-D-xylosyl)-L-seryl-[protein] + UDP-alpha-D-galactose = 3-O-(beta-D-galactosyl-(1->4)-beta-D-xylosyl)-L-seryl-[protein] + UDP + H(+) [RHEA:15297]
Member: N-acetylgalactosaminide beta-1,3-galactosyltransferase (EC 2.4.1.122). Genes: LOC113050353 (A0A6P6KD24), c1galt1la (A0A6P6MUL3), c1galt1lb (A0A6P6P4F1), c1galt1a (A0A6P6RI13)
  an N-acetyl-alpha-D-galactosaminyl derivative + UDP-alpha-D-galactose = a beta-D-galactosyl-(1->3)-N-acetyl-alpha-D-galactosaminyl derivative + UDP + H(+) [RHEA:15621]
Member: alpha-1,6-mannosyl-glycoprotein 6-beta-N-acetylglucosaminyltransferase (EC 2.4.1.155). Genes: LOC113040766 (A0A6P6JAF6), LOC113046545 (A0A6P6JTW6), mgat5b (A0A6P6KQX6), mgat5 (A0A6P6M4H1), LOC113077639 (A0A6P6NB30)
  N(4)-{beta-D-GlcNAc-(1->2)-[beta-D-GlcNAc-(1->4)]-alpha-D-Man-(1->3)-[beta-D-GlcNAc-(1->2)-alpha-D-Man-(1->6)]-beta-D-Man-(1->4)-beta-D-GlcNAc-(1->4)-beta-D-GlcNAc}-L-asparaginyl-[protein] + UDP-N-acetyl-alpha-D-glucosamine = N(4)-{beta-D-GlcNAc-(1->2)-[beta-D-GlcNAc-(1->4)]-alpha-D-Man-(1->3)-[beta-D-GlcNAc-(1->2)-[beta-D-GlcNAc-(1->6)]-alpha-D-Man-(1->6)]-beta-D-Man-(1->4)-beta-D-GlcNAc-(1->4)-beta-D-GlcNAc}-L-asparaginyl-[protein] + UDP + H(+) [RHEA:16921]
Member: dolichyl-phosphate-mannose--protein mannosyltransferase (EC 2.4.1.109). Genes: pomt2 (A0A6P6R7G6)
  a di-trans,poly-cis-dolichyl beta-D-mannosyl phosphate + L-seryl-[protein] = 3-O-(alpha-D-mannosyl)-L-seryl-[protein] + a di-trans,poly-cis-dolichyl phosphate + H(+) [RHEA:17377]
  a di-trans,poly-cis-dolichyl beta-D-mannosyl phosphate + L-threonyl-[protein] = 3-O-(alpha-D-mannosyl)-L-threonyl-[protein] + a di-trans,poly-cis-dolichyl phosphate + H(+) [RHEA:53396]
Member: N-acetyllactosamine synthase (EC 2.4.1.90). Genes: LOC113038257 (A0A6P6IUA5), LOC113044328 (A0A6P6JJW0), LOC113045530 (A0A6P6JPV9), LOC113057637 (A0A6P6L8M4), LOC113057644 (A0A6P6L8N0), LOC113059549 (A0A6P6LH18), LOC113086208 (A0A6P6NRM4), b4galt4 (A0A6P6P3M7), LOC113105615 (A0A6P6PQI0), b4galt1l (A0A6P6QSS9), LOC113115902 (A0A6P6R271), b4galt2 (A0A6P6RDZ4)
  N-acetyl-D-glucosamine + UDP-alpha-D-galactose = beta-D-galactosyl-(1->4)-N-acetyl-D-glucosamine + UDP + H(+) [RHEA:17745]
Member: N-acetyllactosamine synthase (EC 2.4.1.90); neolactotriaosylceramide beta-1,4-galactosyltransferase (EC 2.4.1.275); beta-N-acetylglucosaminylglycopeptide beta-1,4-galactosyltransferase (EC 2.4.1.38). Genes: b4galt3 (A0A6P6MNR9), LOC113094776 (A0A6P6P4Z9)
  N-acetyl-D-glucosamine + UDP-alpha-D-galactose = beta-D-galactosyl-(1->4)-N-acetyl-D-glucosamine + UDP + H(+) [RHEA:17745]
  a beta-D-GlcNAc-(1->3)-beta-D-Gal-(1->4)-beta-D-Glc-(1<->1)-Cer(d18:1(4E)) + UDP-alpha-D-galactose = a neolactoside nLc4Cer(d18:1(4E)) + UDP + H(+) [RHEA:31499]
  an N-acetyl-beta-D-glucosaminyl derivative + UDP-alpha-D-galactose = a beta-D-galactosyl-(1->4)-N-acetyl-beta-D-glucosaminyl derivative + UDP + H(+) [RHEA:22932]
  a neolactoside IV(3)-beta-GlcNAc-nLc4Cer + UDP-alpha-D-galactose = a neolactoside nLc6Cer + UDP + H(+) [RHEA:62548]
  a beta-D-glucosylceramide + UDP-alpha-D-galactose = a beta-D-galactosyl-(1->4)-beta-D-glucosyl-(1<->1)-ceramide + UDP + H(+) [RHEA:62552]
Member: N-acetylglucosaminyl-proteoglycan 4-beta-glucuronosyltransferase (EC 2.4.1.225); glucuronosyl-N-acetylglucosaminyl-proteoglycan 4-alpha-N-acetylglucosaminyltransferase (EC 2.4.1.224). Genes: LOC113062235 (A0A6P6LT90), LOC113062301 (A0A6P6LTN5), LOC113062294 (A0A6P6LVG7), LOC113063437 (A0A6P6LYP5), LOC113073234 (A0A6P6N095), ext1a (A0A6P6R093), ext1b (A0A6P6RF15), LOC113119245 (A0A6P6RFU4), LOC113121224 (A0A6P6RNQ5)
  3-O-{alpha-D-GlcNAc-[(1->4)-beta-D-GlcA-(1->4)-alpha-D-GlcNAc](n)-(1->4)-beta-D-GlcA-(1->3)-beta-D-Gal-(1->3)-beta-D-Gal-(1->4)-beta-D-Xyl}-L-seryl-[protein] + UDP-alpha-D-glucuronate = 3-O-{[(1->4)-beta-D-GlcA-(1->4)-alpha-D-GlcNAc](n+1)-(1->4)-beta-D-GlcA-(1->3)-beta-D-Gal-(1->3)-beta-D-Gal-(1->4)-beta-D-Xyl}-L-seryl-[protein] + UDP + H(+) [RHEA:20908]
  3-O-{[(1->4)-beta-D-GlcA-(1->4)-alpha-D-GlcNAc](n)-(1->4)-beta-D-GlcA-(1->3)-beta-D-Gal-(1->3)-beta-D-Gal-(1->4)-beta-D-Xyl}-L-seryl-[protein] + UDP-N-acetyl-alpha-D-glucosamine = 3-O-{alpha-D-GlcNAc-[(1->4)-beta-D-GlcA-(1->4)-alpha-D-GlcNAc](n)-(1->4)-beta-D-GlcA-(1->3)-beta-D-Gal-(1->3)-beta-D-Gal-(1->4)-beta-D-Xyl}-L-seryl-[protein] + UDP + H(+) [RHEA:16213]
Member: dolichyl-phosphate beta-D-mannosyltransferase (EC 2.4.1.83). Genes: LOC113068837 (A0A6P6MLQ9), dpm1 (A0A6P6P5B4)
  a di-trans,poly-cis-dolichyl phosphate + GDP-alpha-D-mannose = a di-trans,poly-cis-dolichyl beta-D-mannosyl phosphate + GDP [RHEA:21184]
Member: dolichyl-diphosphooligosaccharide--protein glycotransferase (EC 2.4.99.18). Genes: LOC113054518 (A0A6P6KUC8), LOC113059207 (A0A6P6LFF0), LOC113059229 (A0A6P6LFI1), LOC113062611 (A0A6P6LV32), stt3a (A0A6P6Q8H2), stt3b (A0A6P6R3G4)
  a di-trans,poly-cis-dolichyl diphosphooligosaccharide + L-asparaginyl-[protein] = N(4)-(oligosaccharide-(1->4)-N-acetyl-beta-D-glucosaminyl-(1->4)-N-acetyl-beta-D-glucosaminyl)-L-asparaginyl-[protein] + a di-trans,poly-cis-dolichyl diphosphate + H(+) [RHEA:22980]
Member: galactosylgalactosylxylosylprotein 3-beta-glucuronosyltransferase (EC 2.4.1.135). Genes: LOC113052095 (A0A6P6KKW7), LOC113054517 (A0A6P6KUB3), LOC113056843 (A0A6P6L763), LOC113061678 (A0A6P6LQH7), LOC113077681 (A0A6P6N9P5), LOC113105829 (A0A6P6PRN6), b3gat1b (A0A6P6Q8G8), LOC113112642 (A0A6P6QLD4), LOC113112655 (A0A6P6QLF1), b3gat1a (A0A6P6RD79)
  3-O-(beta-D-galactosyl-(1->3)-beta-D-galactosyl-(1->4)-beta-D-xylosyl)-L-seryl-[protein] + UDP-alpha-D-glucuronate = 3-O-(beta-D-GlcA-(1->3)-beta-D-Gal-(1->3)-beta-D-Gal-(1->4)-beta-D-Xyl)-L-seryl-[protein] + UDP + H(+) [RHEA:24168]
Member: GDP-Man:Man1GlcNAc2-PP-dolichol alpha-1,3-mannosyltransferase (EC 2.4.1.132); GDP-Man:Man2GlcNAc2-PP-dolichol alpha-1,6-mannosyltransferase (EC 2.4.1.257). Genes: LOC113116633 (A0A6P6R643)
  a beta-D-Man-(1->4)-beta-D-GlcNAc-(1->4)-alpha-D-GlcNAc-diphospho-di-trans,poly-cis-dolichol + GDP-alpha-D-mannose = an alpha-D-Man-(1->3)-beta-D-Man-(1->4)-beta-D-GlcNAc-(1->4)-alpha-D-GlcNAc-diphospho-di-trans,poly-cis-dolichol + GDP + H(+) [RHEA:29515]
  an alpha-D-Man-(1->3)-beta-D-Man-(1->4)-beta-D-GlcNAc-(1->4)-alpha-D-GlcNAc-diphospho-di-trans,poly-cis-dolichol + GDP-alpha-D-mannose = an alpha-D-Man-(1->3)-[alpha-D-Man-(1->6)]-beta-D-Man-(1->4)-beta-D-GlcNAc-(1->4)-alpha-D-GlcNAc-diphospho-di-trans,poly-cis-dolichol + GDP + H(+) [RHEA:29519]
  an alpha-D-Man-(1->6)-beta-D-Man-(1->4)-beta-D-GlcNAc-(1->4)-alpha-D-GlcNAc-diphospho-di-trans,poly-cis-dolichol + GDP-alpha-D-mannose = an alpha-D-Man-(1->3)-[alpha-D-Man-(1->6)]-beta-D-Man-(1->4)-beta-D-GlcNAc-(1->4)-alpha-D-GlcNAc-diphospho-di-trans,poly-cis-dolichol + GDP + H(+) [RHEA:79027]
  a beta-D-Man-(1->4)-beta-D-GlcNAc-(1->4)-alpha-D-GlcNAc-diphospho-di-trans,poly-cis-dolichol + GDP-alpha-D-mannose = an alpha-D-Man-(1->6)-beta-D-Man-(1->4)-beta-D-GlcNAc-(1->4)-alpha-D-GlcNAc-diphospho-di-trans,poly-cis-dolichol + GDP + H(+) [RHEA:79023]
Member: GDP-Man:Man3GlcNAc2-PP-dolichol alpha-1,2-mannosyltransferase (EC 2.4.1.131). Genes: alg11 (A0A6P6JK70)
  an alpha-D-Man-(1->3)-[alpha-D-Man-(1->6)]-beta-D-Man-(1->4)-beta-D-GlcNAc-(1->4)-alpha-D-GlcNAc-diphospho-di-trans,poly-cis-dolichol + 2 GDP-alpha-D-mannose = an alpha-D-Man-(1->2)-alpha-D-Man-(1->2)-alpha-D-Man-(1->3)-[alpha-D-Man-(1->6)]-beta-D-Man-(1->4)-beta-D-GlcNAc-(1->4)-alpha-D-GlcNAc-diphospho-di-trans,poly-cis-dolichol + 2 GDP + 2 H(+) [RHEA:29523]
Member: dolichyl-P-Man:Man5GlcNAc2-PP-dolichol alpha-1,3-mannosyltransferase (EC 2.4.1.258). Genes: LOC113045392 (A0A6P6JPF0), LOC113075849 (A0A6P6N7U0), LOC113114242 (A0A6P6QU00)
  an alpha-D-Man-(1->2)-alpha-D-Man-(1->2)-alpha-D-Man-(1->3)-[alpha-D-Man-(1->6)]-beta-D-Man-(1->4)-beta-D-GlcNAc-(1->4)-alpha-D-GlcNAc-diphospho-di-trans,poly-cis-dolichol + a di-trans,poly-cis-dolichyl beta-D-mannosyl phosphate = an alpha-D-Man-(1->2)-alpha-D-Man-(1->2)-alpha-D-Man-(1->3)-[alpha-D-Man-(1->3)-alpha-D-Man-(1->6)]-beta-D-Man-(1->4)-beta-D-GlcNAc-(1->4)-alpha-D-GlcNAc-diphospho-di-trans,poly-cis-dolichol + a di-trans,poly-cis-dolichyl phosphate + H(+) [RHEA:29527]
Member: dolichyl-P-Man:Man7GlcNAc2-PP-dolichol alpha-1,6-mannosyltransferase (EC 2.4.1.260). Genes: alg12 (A0A6P6LS48)
  an alpha-D-Man-(1->2)-alpha-D-Man-(1->2)-alpha-D-Man-(1->3)-[alpha-D-Man-(1->2)-alpha-D-Man-(1->3)-alpha-D-Man-(1->6)]-beta-D-Man-(1->4)-beta-D-GlcNAc-(1->4)-alpha-D-GlcNAc-diphospho-di-trans,poly-cis-dolichol + a di-trans,poly-cis-dolichyl beta-D-mannosyl phosphate = an alpha-D-Man-(1->2)-alpha-D-Man-(1->2)-alpha-D-Man-(1->3)-[alpha-D-Man-(1->2)-alpha-D-Man-(1->3)-[alpha-D-Man-(1->6)]-alpha-D-Man-(1->6)]-beta-D-Man-(1->4)-beta-D-GlcNAc-(1->4)-alpha-D-GlcNAc-diphospho-di-trans,poly-cis-dolichol + a di-trans,poly-cis-dolichyl phosphate + H(+) [RHEA:29535]
Member: dolichyl-P-Glc:Man9GlcNAc2-PP-dolichol alpha-1,3-glucosyltransferase (EC 2.4.1.267). Genes: alg6 (A0A6P6PI33)
  an alpha-D-Man-(1->2)-alpha-D-Man-(1->2)-alpha-D-Man-(1->3)-[alpha-D-Man-(1->2)-alpha-D-Man-(1->3)-[alpha-D-Man-(1->2)-alpha-D-Man-(1->6)]-alpha-D-Man-(1->6)]-beta-D-Man-(1->4)-beta-D-GlcNAc-(1->4)-alpha-D-GlcNAc-diphospho-di-trans,poly-cis-dolichol + a di-trans,poly-cis-dolichyl beta-D-glucosyl phosphate = an alpha-D-Glc-(1->3)-alpha-D-Man-(1->2)-alpha-D-Man-(1->2)-alpha-D-Man-(1->3)-[alpha-D-Man-(1->2)-alpha-D-Man-(1->3)-[alpha-D-Man-(1->2)-alpha-D-Man-(1->6)]-alpha-D-Man-(1->6)]-beta-D-Man-(1->4)-beta-D-GlcNAc-(1->4)-alpha-D-GlcNAc-diphospho-di-trans,poly-cis-dolichol + a di-trans,poly-cis-dolichyl phosphate + H(+) [RHEA:30635]
Member: glucosylceramide beta-1,4-galactosyltransferase (EC 2.4.1.274). Genes: LOC113040991 (A0A6P6J4E8), LOC113063269 (A0A6P6LXV9), LOC113068671 (A0A6P6MLK2), LOC113121064 (A0A6P6RNR6)
  a beta-D-glucosyl-(1<->1')-N-acylsphing-4-enine + UDP-alpha-D-galactose = a beta-D-Gal-(1->4)-beta-D-Glc-(1<->1)-Cer(d18:1(4E)) + UDP + H(+) [RHEA:31495]
Member: protein O-mannose beta-1,4-N-acetylglucosaminyltransferase (EC 2.4.1.312). Genes: pomgnt2 (A0A6P6R365)
  3-O-(alpha-D-mannosyl)-L-threonyl-[protein] + UDP-N-acetyl-alpha-D-glucosamine = 3-O-(N-acetyl-beta-D-glucosaminyl-(1->4)-alpha-D-mannosyl)-L-threonyl-[protein] + UDP + H(+) [RHEA:37663]
Member. Genes: LOC113073091 (A0A6P6MZS5), LOC113096683 (A0A6P6P9I7), LOC113105875 (A0A6P6PPL0), LOC113105918 (A0A6P6PS43)
  3-O-[beta-D-Xyl-(1->4)-Rib-ol-P-Rib-ol-P-3-beta-D-GalNAc-(1->3)-beta-D-GlcNAc-(1->4)-(O-6-P-alpha-D-Man)]-Thr-[protein] + UDP-alpha-D-glucuronate = 3-O-[beta-D-GlcA-(1->3)-beta-D-Xyl-(1->4)-Rib-ol-P-Rib-ol-P-3-beta-D-GalNAc-(1->3)-beta-D-GlcNAc-(1->4)-(O-6-P-alpha-D-Man)]-Thr-[protein] + UDP + H(+) [RHEA:46860]
Member: polypeptide N-acetylgalactosaminyltransferase (EC 2.4.1.41). Genes: LOC113038205 (A0A6P6ITZ2), galnt11 (A0A6P6J8R3), LOC113051044 (A0A6P6KFI7), galnt2 (A0A6P6L5E8), LOC113060388 (A0A6P6LKD1), LOC113063784 (A0A6P6LZG4), LOC113065499 (A0A6P6M7J9), LOC113066127 (A0A6P6MAM2), LOC113069067 (A0A6P6MN52), galnt6 (A0A6P6MUC1), LOC113076636 (A0A6P6NAA1), galntl6 (A0A6P6P5V6), galnt3 (A0A6P6Q0C8), LOC113112166 (A0A6P6QIN4), LOC113112684 (A0A6P6QL03), LOC113116976 (A0A6P6R6G3), LOC113120452 (A0A6P6RKV3)
  L-threonyl-[protein] + UDP-N-acetyl-alpha-D-galactosamine = a 3-O-[N-acetyl-alpha-D-galactosaminyl]-L-threonyl-[protein] + UDP + H(+) [RHEA:52424]
  L-seryl-[protein] + UDP-N-acetyl-alpha-D-galactosamine = a 3-O-[N-acetyl-alpha-D-galactosaminyl]-L-seryl-[protein] + UDP + H(+) [RHEA:23956]
Member: ditrans,polycis-polyprenyl diphosphate synthase [(2E,6E)-farnesyl diphosphate specific] (EC 2.5.1.87). Genes: LOC113044655 (A0A6P6JLE5), LOC113073617 (A0A6P6N1M2), LOC113093815 (A0A6P6P2C5), LOC113120523 (A0A6P6RL77)
  n isopentenyl diphosphate + (2E,6E)-farnesyl diphosphate = a di-trans,poly-cis-polyprenyl diphosphate + n diphosphate [RHEA:53008]
Member: dolichyl-phosphate-mannose--protein mannosyltransferase (EC 2.4.1.109). Genes: LOC113080327 (A0A6P6NGN1), pomt2 (A0A6P6R960), LOC113117863 (A0A6P6RAV2)
  a di-trans,poly-cis-dolichyl beta-D-mannosyl phosphate + L-threonyl-[protein] = 3-O-(alpha-D-mannosyl)-L-threonyl-[protein] + a di-trans,poly-cis-dolichyl phosphate + H(+) [RHEA:53396]
  a di-trans,poly-cis-dolichyl beta-D-mannosyl phosphate + L-seryl-[protein] = 3-O-(alpha-D-mannosyl)-L-seryl-[protein] + a di-trans,poly-cis-dolichyl phosphate + H(+) [RHEA:17377]
Member: D-ribitol-5-phosphate cytidylyltransferase (EC 2.7.7.40). Genes: crppa (A0A6P6QX08)
  D-ribose 5-phosphate + CTP + H(+) = CDP-D-ribose + diphosphate [RHEA:53872]
  D-ribulose 5-phosphate + CTP + H(+) = CDP-D-ribulose + diphosphate [RHEA:53612]
  D-ribitol 5-phosphate + CTP + H(+) = CDP-L-ribitol + diphosphate [RHEA:12456]
Member. Genes: LOC113100530 (A0A6P6PHE7)
  3-O-(alpha-D-mannosyl)-L-threonyl-[protein] + UDP-N-acetyl-alpha-D-glucosamine = 3-O-(N-acetyl-beta-D-glucosaminyl-(1->2)-alpha-D-mannosyl)-L-threonyl-[protein] + UDP + H(+) [RHEA:54128]
Member. Genes: LOC113039210 (A0A6P6J3H6), LOC113049877 (A0A6P6K7L2)
  an N-acetyl-alpha-neuraminyl-(2->3)-beta-D-galactosyl-(1->4)-N-acetyl-beta-D-glucosaminyl derivative + GDP-beta-L-fucose = an alpha-Neu5Ac-(2->3)-beta-D-Gal-(1->4)-[alpha-L-Fuc-(1->3)]-beta-D-GlcNAc derivative + GDP + H(+) [RHEA:56076]
Member: 4-galactosyl-N-acetylglucosaminide 3-alpha-L-fucosyltransferase (EC 2.4.1.152). Genes: LOC113052798 (A0A6P6KL64)
  an N-acetyl-alpha-neuraminyl-(2->3)-beta-D-galactosyl-(1->4)-N-acetyl-beta-D-glucosaminyl derivative + GDP-beta-L-fucose = an alpha-Neu5Ac-(2->3)-beta-D-Gal-(1->4)-[alpha-L-Fuc-(1->3)]-beta-D-GlcNAc derivative + GDP + H(+) [RHEA:56076]
  a beta-D-galactosyl-(1->4)-N-acetyl-beta-D-glucosaminyl derivative + GDP-beta-L-fucose = a beta-D-galactosyl-(1->4)-[alpha-L-fucosyl-(1->3)]-N-acetyl-beta-D-glucosaminyl derivative + GDP + H(+) [RHEA:14257]
  a neolactoside nLc4Cer + GDP-beta-L-fucose = a neolactoside III(3)-alpha-Fuc-nLc4Cer + GDP + H(+) [RHEA:48376]
  an alpha-Neu5Ac-(2->3)-beta-D-Gal-(1->4)-beta-D-GlcNAc-(1->3)-beta-D-Gal-(1->4)-beta-D-GlcNAc derivative + GDP-beta-L-fucose = an alpha-Neu5Ac-(2->3)-beta-D-Gal-(1->4)-beta-D-GlcNAc-(1->3)-beta-D-Gal-(1->4)-[alpha-L-Fuc-(1->3)]-beta-D-GlcNAc derivative + GDP + H(+) [RHEA:68044]
  alpha-D-galactosyl-(1->3)-beta-D-galactosyl-(1->4)-N-acetyl-beta-D-glucosaminyl-(1->3)-beta-D-galactosyl-(1->4)-beta-D-glucosyl-(1<->1')-ceramide + GDP-beta-L-fucose = a neolactoside IV(3)-alpha-Gal,III(3)-alpha-Fuc-nLc4Cer + GDP + H(+) [RHEA:48380]
  alpha-N-glycoloylneuraminosyl-(2->3)-beta-D-galactosyl-(1->4)-N-acetyl-beta-D-glucosaminyl-(1->3)-beta-D-galactosyl-(1->4)-N-acetyl-beta-D-glucosaminyl-(1->3)-beta-D-galactosyl-(1->4)-beta-D-glucosyl-(1<->1')-ceramide + GDP-beta-L-fucose = alpha-N-glycoloylneuraminosyl-(2->3)-beta-D-galactosyl-(1->4)-N-acetyl-beta-D-glucosaminyl-(1->3)-beta-D-galactosyl-(1->4)-[alpha-L-fucosyl-(1->3)]-N-acetyl-beta-D-glucosaminyl-(1->3)-beta-D-galactosyl-(1->4)-beta-D-glucosyl-(1<->1')-ceramide + GDP + H(+) [RHEA:48388]
  beta-D-Gal-(1->4)-beta-D-GlcNAc-(1->3)-beta-D-Gal-(1->4)-D-Glc + GDP-beta-L-fucose = beta-D-Gal-(1->4)-[alpha-L-Fuc-(1->3)]-beta-D-GlcNAc-(1->3)-beta-D-Gal-(1->4)-D-Glc + GDP + H(+) [RHEA:77187]
  an alpha-L-Fuc-(1->2)-beta-D-Gal-(1->4)-beta-D-GlcNAc derivative + GDP-beta-L-fucose = an alpha-L-Fuc-(1->2)-beta-D-Gal-(1->4)-[alpha-L-Fuc-(1->3)]-beta-D-GlcNAc derivative + GDP + H(+) [RHEA:77191]
Member: 4-galactosyl-N-acetylglucosaminide 3-alpha-L-fucosyltransferase (EC 2.4.1.152). Genes: LOC113071724 (A0A6P6MXM1)
  an N-acetyl-alpha-neuraminyl-(2->3)-beta-D-galactosyl-(1->4)-N-acetyl-beta-D-glucosaminyl derivative + GDP-beta-L-fucose = an alpha-Neu5Ac-(2->3)-beta-D-Gal-(1->4)-[alpha-L-Fuc-(1->3)]-beta-D-GlcNAc derivative + GDP + H(+) [RHEA:56076]
  a beta-D-galactosyl-(1->4)-N-acetyl-beta-D-glucosaminyl derivative + GDP-beta-L-fucose = a beta-D-galactosyl-(1->4)-[alpha-L-fucosyl-(1->3)]-N-acetyl-beta-D-glucosaminyl derivative + GDP + H(+) [RHEA:14257]
  a neolactoside nLc4Cer + GDP-beta-L-fucose = a neolactoside III(3)-alpha-Fuc-nLc4Cer + GDP + H(+) [RHEA:48376]
  an alpha-Neu5Ac-(2->3)-beta-D-Gal-(1->4)-beta-D-GlcNAc-(1->3)-beta-D-Gal-(1->4)-beta-D-GlcNAc derivative + GDP-beta-L-fucose = an alpha-Neu5Ac-(2->3)-beta-D-Gal-(1->4)-beta-D-GlcNAc-(1->3)-beta-D-Gal-(1->4)-[alpha-L-Fuc-(1->3)]-beta-D-GlcNAc derivative + GDP + H(+) [RHEA:68044]
  alpha-D-galactosyl-(1->3)-beta-D-galactosyl-(1->4)-N-acetyl-beta-D-glucosaminyl-(1->3)-beta-D-galactosyl-(1->4)-beta-D-glucosyl-(1<->1')-ceramide + GDP-beta-L-fucose = a neolactoside IV(3)-alpha-Gal,III(3)-alpha-Fuc-nLc4Cer + GDP + H(+) [RHEA:48380]
  beta-D-Gal-(1->4)-beta-D-GlcNAc-(1->3)-beta-D-Gal-(1->4)-D-Glc + GDP-beta-L-fucose = beta-D-Gal-(1->4)-[alpha-L-Fuc-(1->3)]-beta-D-GlcNAc-(1->3)-beta-D-Gal-(1->4)-D-Glc + GDP + H(+) [RHEA:77187]
  alpha-N-glycoloylneuraminosyl-(2->3)-beta-D-galactosyl-(1->4)-N-acetyl-beta-D-glucosaminyl-(1->3)-beta-D-galactosyl-(1->4)-N-acetyl-beta-D-glucosaminyl-(1->3)-beta-D-galactosyl-(1->4)-beta-D-glucosyl-(1<->1')-ceramide + GDP-beta-L-fucose = alpha-N-glycoloylneuraminosyl-(2->3)-beta-D-galactosyl-(1->4)-N-acetyl-beta-D-glucosaminyl-(1->3)-beta-D-galactosyl-(1->4)-[alpha-L-fucosyl-(1->3)]-N-acetyl-beta-D-glucosaminyl-(1->3)-beta-D-galactosyl-(1->4)-beta-D-glucosyl-(1<->1')-ceramide + GDP + H(+) [RHEA:48388]
  an alpha-L-Fuc-(1->2)-beta-D-Gal-(1->4)-beta-D-GlcNAc derivative + GDP-beta-L-fucose = an alpha-L-Fuc-(1->2)-beta-D-Gal-(1->4)-[alpha-L-Fuc-(1->3)]-beta-D-GlcNAc derivative + GDP + H(+) [RHEA:77191]
Member: 4-galactosyl-N-acetylglucosaminide 3-alpha-L-fucosyltransferase (EC 2.4.1.152). Genes: LOC113052797 (A0A6P6KNK1)
  an N-acetyl-alpha-neuraminyl-(2->3)-beta-D-galactosyl-(1->4)-N-acetyl-beta-D-glucosaminyl derivative + GDP-beta-L-fucose = an alpha-Neu5Ac-(2->3)-beta-D-Gal-(1->4)-[alpha-L-Fuc-(1->3)]-beta-D-GlcNAc derivative + GDP + H(+) [RHEA:56076]
  a beta-D-galactosyl-(1->4)-N-acetyl-beta-D-glucosaminyl derivative + GDP-beta-L-fucose = a beta-D-galactosyl-(1->4)-[alpha-L-fucosyl-(1->3)]-N-acetyl-beta-D-glucosaminyl derivative + GDP + H(+) [RHEA:14257]
  a neolactoside nLc4Cer + GDP-beta-L-fucose = a neolactoside III(3)-alpha-Fuc-nLc4Cer + GDP + H(+) [RHEA:48376]
  an alpha-Neu5Ac-(2->3)-beta-D-Gal-(1->4)-beta-D-GlcNAc-(1->3)-beta-D-Gal-(1->4)-beta-D-GlcNAc derivative + GDP-beta-L-fucose = an alpha-Neu5Ac-(2->3)-beta-D-Gal-(1->4)-beta-D-GlcNAc-(1->3)-beta-D-Gal-(1->4)-[alpha-L-Fuc-(1->3)]-beta-D-GlcNAc derivative + GDP + H(+) [RHEA:68044]
  alpha-D-galactosyl-(1->3)-beta-D-galactosyl-(1->4)-N-acetyl-beta-D-glucosaminyl-(1->3)-beta-D-galactosyl-(1->4)-beta-D-glucosyl-(1<->1')-ceramide + GDP-beta-L-fucose = a neolactoside IV(3)-alpha-Gal,III(3)-alpha-Fuc-nLc4Cer + GDP + H(+) [RHEA:48380]
  beta-D-Gal-(1->4)-beta-D-GlcNAc-(1->3)-beta-D-Gal-(1->4)-D-Glc + GDP-beta-L-fucose = beta-D-Gal-(1->4)-[alpha-L-Fuc-(1->3)]-beta-D-GlcNAc-(1->3)-beta-D-Gal-(1->4)-D-Glc + GDP + H(+) [RHEA:77187]
  an alpha-L-Fuc-(1->2)-beta-D-Gal-(1->4)-beta-D-GlcNAc derivative + GDP-beta-L-fucose = an alpha-L-Fuc-(1->2)-beta-D-Gal-(1->4)-[alpha-L-Fuc-(1->3)]-beta-D-GlcNAc derivative + GDP + H(+) [RHEA:77191]
  alpha-N-glycoloylneuraminosyl-(2->3)-beta-D-galactosyl-(1->4)-N-acetyl-beta-D-glucosaminyl-(1->3)-beta-D-galactosyl-(1->4)-N-acetyl-beta-D-glucosaminyl-(1->3)-beta-D-galactosyl-(1->4)-beta-D-glucosyl-(1<->1')-ceramide + GDP-beta-L-fucose = alpha-N-glycoloylneuraminosyl-(2->3)-beta-D-galactosyl-(1->4)-N-acetyl-beta-D-glucosaminyl-(1->3)-beta-D-galactosyl-(1->4)-[alpha-L-fucosyl-(1->3)]-N-acetyl-beta-D-glucosaminyl-(1->3)-beta-D-galactosyl-(1->4)-beta-D-glucosyl-(1<->1')-ceramide + GDP + H(+) [RHEA:48388]
Member: 4-galactosyl-N-acetylglucosaminide 3-alpha-L-fucosyltransferase (EC 2.4.1.152). Genes: LOC113060727 (A0A6P6LPL4), LOC113106952 (A0A6P6PV50)
  an N-acetyl-alpha-neuraminyl-(2->3)-beta-D-galactosyl-(1->4)-N-acetyl-beta-D-glucosaminyl derivative + GDP-beta-L-fucose = an alpha-Neu5Ac-(2->3)-beta-D-Gal-(1->4)-[alpha-L-Fuc-(1->3)]-beta-D-GlcNAc derivative + GDP + H(+) [RHEA:56076]
  a beta-D-galactosyl-(1->4)-N-acetyl-beta-D-glucosaminyl derivative + GDP-beta-L-fucose = a beta-D-galactosyl-(1->4)-[alpha-L-fucosyl-(1->3)]-N-acetyl-beta-D-glucosaminyl derivative + GDP + H(+) [RHEA:14257]
  a neolactoside nLc4Cer + GDP-beta-L-fucose = a neolactoside III(3)-alpha-Fuc-nLc4Cer + GDP + H(+) [RHEA:48376]
  an alpha-Neu5Ac-(2->3)-beta-D-Gal-(1->4)-beta-D-GlcNAc-(1->3)-beta-D-Gal-(1->4)-beta-D-GlcNAc derivative + GDP-beta-L-fucose = an alpha-Neu5Ac-(2->3)-beta-D-Gal-(1->4)-beta-D-GlcNAc-(1->3)-beta-D-Gal-(1->4)-[alpha-L-Fuc-(1->3)]-beta-D-GlcNAc derivative + GDP + H(+) [RHEA:68044]
  beta-D-Gal-(1->4)-beta-D-GlcNAc-(1->3)-beta-D-Gal-(1->4)-D-Glc + GDP-beta-L-fucose = beta-D-Gal-(1->4)-[alpha-L-Fuc-(1->3)]-beta-D-GlcNAc-(1->3)-beta-D-Gal-(1->4)-D-Glc + GDP + H(+) [RHEA:77187]
  alpha-D-galactosyl-(1->3)-beta-D-galactosyl-(1->4)-N-acetyl-beta-D-glucosaminyl-(1->3)-beta-D-galactosyl-(1->4)-beta-D-glucosyl-(1<->1')-ceramide + GDP-beta-L-fucose = a neolactoside IV(3)-alpha-Gal,III(3)-alpha-Fuc-nLc4Cer + GDP + H(+) [RHEA:48380]
  an alpha-L-Fuc-(1->2)-beta-D-Gal-(1->4)-beta-D-GlcNAc derivative + GDP-beta-L-fucose = an alpha-L-Fuc-(1->2)-beta-D-Gal-(1->4)-[alpha-L-Fuc-(1->3)]-beta-D-GlcNAc derivative + GDP + H(+) [RHEA:77191]
  alpha-N-glycoloylneuraminosyl-(2->3)-beta-D-galactosyl-(1->4)-N-acetyl-beta-D-glucosaminyl-(1->3)-beta-D-galactosyl-(1->4)-N-acetyl-beta-D-glucosaminyl-(1->3)-beta-D-galactosyl-(1->4)-beta-D-glucosyl-(1<->1')-ceramide + GDP-beta-L-fucose = alpha-N-glycoloylneuraminosyl-(2->3)-beta-D-galactosyl-(1->4)-N-acetyl-beta-D-glucosaminyl-(1->3)-beta-D-galactosyl-(1->4)-[alpha-L-fucosyl-(1->3)]-N-acetyl-beta-D-glucosaminyl-(1->3)-beta-D-galactosyl-(1->4)-beta-D-glucosyl-(1<->1')-ceramide + GDP + H(+) [RHEA:48388]
Member: 4-galactosyl-N-acetylglucosaminide 3-alpha-L-fucosyltransferase (EC 2.4.1.152). Genes: LOC113096432 (A0A6P6PAJ9)
  an N-acetyl-alpha-neuraminyl-(2->3)-beta-D-galactosyl-(1->4)-N-acetyl-beta-D-glucosaminyl derivative + GDP-beta-L-fucose = an alpha-Neu5Ac-(2->3)-beta-D-Gal-(1->4)-[alpha-L-Fuc-(1->3)]-beta-D-GlcNAc derivative + GDP + H(+) [RHEA:56076]
  a beta-D-galactosyl-(1->4)-N-acetyl-beta-D-glucosaminyl derivative + GDP-beta-L-fucose = a beta-D-galactosyl-(1->4)-[alpha-L-fucosyl-(1->3)]-N-acetyl-beta-D-glucosaminyl derivative + GDP + H(+) [RHEA:14257]
  a neolactoside nLc4Cer + GDP-beta-L-fucose = a neolactoside III(3)-alpha-Fuc-nLc4Cer + GDP + H(+) [RHEA:48376]
  an alpha-Neu5Ac-(2->3)-beta-D-Gal-(1->4)-beta-D-GlcNAc-(1->3)-beta-D-Gal-(1->4)-beta-D-GlcNAc derivative + GDP-beta-L-fucose = an alpha-Neu5Ac-(2->3)-beta-D-Gal-(1->4)-beta-D-GlcNAc-(1->3)-beta-D-Gal-(1->4)-[alpha-L-Fuc-(1->3)]-beta-D-GlcNAc derivative + GDP + H(+) [RHEA:68044]
  an alpha-L-Fuc-(1->2)-beta-D-Gal-(1->4)-beta-D-GlcNAc derivative + GDP-beta-L-fucose = an alpha-L-Fuc-(1->2)-beta-D-Gal-(1->4)-[alpha-L-Fuc-(1->3)]-beta-D-GlcNAc derivative + GDP + H(+) [RHEA:77191]
  alpha-D-galactosyl-(1->3)-beta-D-galactosyl-(1->4)-N-acetyl-beta-D-glucosaminyl-(1->3)-beta-D-galactosyl-(1->4)-beta-D-glucosyl-(1<->1')-ceramide + GDP-beta-L-fucose = a neolactoside IV(3)-alpha-Gal,III(3)-alpha-Fuc-nLc4Cer + GDP + H(+) [RHEA:48380]
  alpha-N-glycoloylneuraminosyl-(2->3)-beta-D-galactosyl-(1->4)-N-acetyl-beta-D-glucosaminyl-(1->3)-beta-D-galactosyl-(1->4)-N-acetyl-beta-D-glucosaminyl-(1->3)-beta-D-galactosyl-(1->4)-beta-D-glucosyl-(1<->1')-ceramide + GDP-beta-L-fucose = alpha-N-glycoloylneuraminosyl-(2->3)-beta-D-galactosyl-(1->4)-N-acetyl-beta-D-glucosaminyl-(1->3)-beta-D-galactosyl-(1->4)-[alpha-L-fucosyl-(1->3)]-N-acetyl-beta-D-glucosaminyl-(1->3)-beta-D-galactosyl-(1->4)-beta-D-glucosyl-(1<->1')-ceramide + GDP + H(+) [RHEA:48388]
  beta-D-Gal-(1->4)-beta-D-GlcNAc-(1->3)-beta-D-Gal-(1->4)-D-Glc + GDP-beta-L-fucose = beta-D-Gal-(1->4)-[alpha-L-Fuc-(1->3)]-beta-D-GlcNAc-(1->3)-beta-D-Gal-(1->4)-D-Glc + GDP + H(+) [RHEA:77187]

Pathway: protein glycosylation (protein modification) in Carassius auratus. (part 1 of 2)
